Organism: Morus notabilis. Proteins placed by automatic annotation (unreviewed entries).

Member: trehalose-phosphatase (EC 3.1.3.12). Genes: L484_017585 (W9R047), L484_019028 (W9R260), L484_003961 (W9RIJ6), L484_003381 (W9RTH7), L484_021556 (W9SH69)
  alpha,alpha-trehalose 6-phosphate + H2O = alpha,alpha-trehalose + phosphate [RHEA:23420]

Pathway: trehalose biosynthesis (glycan biosynthesis) in Morus notabilis.
